Organism: Noviherbaspirillum denitrificans. Proteins placed by automatic annotation (unreviewed entries).

Sub-pathway: L-glutamate from L-proline
Step 2 of 2: L-glutamate gamma-semialdehyde dehydrogenase (EC 1.2.1.88); proline dehydrogenase (EC 1.5.5.2). Genes: putA (AYR66_05650, A0A254T8T7)
  L-glutamate 5-semialdehyde + NAD(+) + H2O = L-glutamate + NADH + 2 H(+) [RHEA:30235]
  L-proline + a quinone = (S)-1-pyrroline-5-carboxylate + a quinol + H(+) [RHEA:23784]

Pathway: L-proline degradation into L-glutamate (amino-acid degradation) in Noviherbaspirillum denitrificans.
